Chorismate biosynthesis in Sphaerisporangium siamense

Class: Metabolic intermediate biosynthesis. Proteins placed by automatic annotation (unreviewed entries).

Sub-pathway: chorismate from D-erythrose 4-phosphate and phosphoenolpyruvate
Step 1 of 7: 3-deoxy-7-phosphoheptulonate synthase (EC 2.5.1.54). Genes: BJ982_005890 (A0A7W7DEP7)
  D-erythrose 4-phosphate + phosphoenolpyruvate + H2O = 7-phospho-2-dehydro-3-deoxy-D-arabino-heptonate + phosphate [RHEA:14717]
Step 2 of 7: 3-dehydroquinate synthase (EC 4.2.3.4). Genes: aroB (BJ982_004412, A0A7W7D9Q6)
  7-phospho-2-dehydro-3-deoxy-D-arabino-heptonate = 3-dehydroquinate + phosphate [RHEA:21968]
Step 3 of 7: 3-dehydroquinate dehydratase (EC 4.2.1.10). Genes: aroQ (BJ982_003429, A0A7W7D9H3), aroQ (BJ982_004413, A0A7W7D9Q0)
  3-dehydroquinate = 3-dehydroshikimate + H2O [RHEA:21096]
Step 5 of 7: shikimate kinase (EC 2.7.1.71). Genes: aroK (BJ982_004411, A0A7W7D9S0)
  shikimate + ATP = 3-phosphoshikimate + ADP + H(+) [RHEA:13121]
Step 6 of 7: 3-phosphoshikimate 1-carboxyvinyltransferase (EC 2.5.1.19). Genes: aroA (BJ982_002677, A0A7W7D990)
  3-phosphoshikimate + phosphoenolpyruvate = 5-O-(1-carboxyvinyl)-3-phosphoshikimate + phosphate [RHEA:21256]
Step 7 of 7: chorismate synthase (EC 4.2.3.5). Genes: aroC (BJ982_004410, A0A7W7GDC0)
  5-O-(1-carboxyvinyl)-3-phosphoshikimate = chorismate + phosphate [RHEA:21020]
